Organism: Gordonia soli NBRC 108243. Proteins placed by automatic annotation (unreviewed entries).

Sub-pathway: 1,4-dihydroxy-2-naphthoate from chorismate
Step 2 of 7: 2-succinyl-5-enolpyruvyl-6-hydroxy-3-cyclohexene-1-carboxylic-acid synthase (EC 2.2.1.9). Genes: menD (GS4_11_02200, M0QI36)
  isochorismate + 2-oxoglutarate + H(+) = 5-enolpyruvoyl-6-hydroxy-2-succinyl-cyclohex-3-ene-1-carboxylate + CO2 [RHEA:25593]
Step 4 of 7: o-succinylbenzoate synthase (EC 4.2.1.113). Genes: menC (GS4_11_00500, M0QK15)
  (1R,6R)-6-hydroxy-2-succinyl-cyclohexa-2,4-diene-1-carboxylate = 2-succinylbenzoate + H2O [RHEA:10196]
Step 6 of 7: 1,4-dihydroxy-2-naphthoyl-CoA synthase (EC 4.1.3.36). Genes: menB (GS4_11_02250, M0QI41)
  2-succinylbenzoyl-CoA + H(+) = 1,4-dihydroxy-2-naphthoyl-CoA + H2O [RHEA:26562]

Pathway: 1,4-dihydroxy-2-naphthoate biosynthesis (quinol/quinone metabolism) in Gordonia soli NBRC 108243.
